Fatty acid biosynthesis in Sporisorium scitamineum

Class: Lipid metabolism. Proteins placed by automatic annotation (unreviewed entries).

Member: very-long-chain (3R)-3-hydroxyacyl-CoA dehydratase (EC 4.2.1.134). Genes: SSCI24070.1 (A0A0F7S775)
  a very-long-chain (3R)-3-hydroxyacyl-CoA = a very-long-chain (2E)-enoyl-CoA + H2O [RHEA:45812]
Member: very-long-chain 3-oxoacyl-CoA reductase (EC 1.1.1.330). Genes: SSCI69060.1 (A0A0F7RX14)
  a very-long-chain (3R)-3-hydroxyacyl-CoA + NADP(+) = a very-long-chain 3-oxoacyl-CoA + NADPH + H(+) [RHEA:48680]
